Phenylalanine metabolism in Hodgkinia cicadicola (strain Dsem)
Subsystem of Path2Models BMID000000141151, a genome-scale metabolic model of Hodgkinia cicadicola (strain Dsem). It holds 4 reactions and 1 gene.
The model assigns no subsystems; reactions are grouped by the KEGG pathway of their KEGG reaction, so a group may be only a fragment of its pathway. Arrows are two-way because the pipeline did not curate directions.

1. L-Phenylalanine:2-oxoglutarate aminotransferase (MNXR32168_i), EC 2.6.1.1, 2.6.1.24, 2.6.1.42, 2.6.1.5, 2.6.1.57, 2.6.1.58, 2.6.1.60, 2.6.1.7, 2.6.1.9
   2-oxoglutarate + L-phenylalanine ⇌ keto-phenylpyruvate + L-glutamate  (intracellular)
   Genes: HCDSEM_158

2. L-phenylalanine:NAD+ oxidoreductase (deaminating) (MNXR7121_i), EC 1.4.1.20, 1.4.1.9
   H2O + NAD(+) + L-phenylalanine ⇌ H(+) + NADH(2-) + NH4(+) + keto-phenylpyruvate  (intracellular)
   Genes: HCDSEM_158

3. L-Phenylalanine:oxygen oxidoreductase (deaminating) (MNXR10200_i), EC 1.4.3.2
   H2O + dioxygen + L-phenylalanine ⇌ NH4(+) + keto-phenylpyruvate + hydrogen peroxide  (intracellular)
   Genes: HCDSEM_158

4. L-phenylalanine:pyruvate aminotransferase (MNXR8072_i), EC 2.6.1.58
   pyruvate + L-phenylalanine ⇌ keto-phenylpyruvate + L-alanine zwitterion  (intracellular)
   Genes: HCDSEM_158